DTDP-L-rhamnose biosynthesis in Pedobacter suwonensis

Class: Carbohydrate biosynthesis. Proteins placed by automatic annotation (unreviewed entries).

Member: dTDP-4-dehydrorhamnose 3,5-epimerase (EC 5.1.3.13). Genes: SAMN04488511_10358 (A0A1I0SS88)
  dTDP-4-dehydro-6-deoxy-alpha-D-glucose = dTDP-4-dehydro-beta-L-rhamnose [RHEA:16969]
Member: dTDP-4-dehydrorhamnose reductase (EC 1.1.1.133). Genes: SAMN04488511_10357 (A0A1I0SSD3), SAMN04488511_111119 (A0A1I0TLU0)
  dTDP-beta-L-rhamnose + NADP(+) = dTDP-4-dehydro-beta-L-rhamnose + NADPH + H(+) [RHEA:21796]
